Organism: Aliidiomarina taiwanensis. Proteins placed by automatic annotation (unreviewed entries).

Sub-pathway: (S)-dihydroorotate from bicarbonate
Step 1 of 3: carbamoyl-phosphate synthase (glutamine-hydrolyzing) (EC 6.3.5.5); glutaminase (EC 3.5.1.2). Genes: carA (CWE15_01275, A0A432X8Z5)
  hydrogencarbonate + L-glutamine + 2 ATP + H2O = carbamoyl phosphate + L-glutamate + 2 ADP + phosphate + 2 H(+) [RHEA:18633]
  L-glutamine + H2O = L-glutamate + NH4(+) [RHEA:15889]
Step 1 of 3: carbamoyl-phosphate synthase (glutamine-hydrolyzing) (EC 6.3.5.5); carbamoyl-phosphate synthase (ammonia) (EC 6.3.4.16). Genes: carB (CWE15_01280, A0A432X8Z4)
  hydrogencarbonate + L-glutamine + 2 ATP + H2O = carbamoyl phosphate + L-glutamate + 2 ADP + phosphate + 2 H(+) [RHEA:18633]
  hydrogencarbonate + NH4(+) + 2 ATP = carbamoyl phosphate + 2 ADP + phosphate + 2 H(+) [RHEA:18029]
Step 2 of 3: aspartate carbamoyltransferase (EC 2.1.3.2). Genes: CWE15_07850 (A0A432X1K4)
  carbamoyl phosphate + L-aspartate = N-carbamoyl-L-aspartate + phosphate + H(+) [RHEA:20013]
Step 3 of 3: dihydroorotase (EC 3.5.2.3). Genes: pyrC (CWE15_05285, A0A432X7Q4)
  (S)-dihydroorotate + H2O = N-carbamoyl-L-aspartate + H(+) [RHEA:24296]

Sub-pathway: orotate from (S)-dihydroorotate (quinone route)
Step 1 of 1: dihydroorotate dehydrogenase (quinone) (EC 1.3.5.2). Genes: pyrD (CWE15_02860, A0A432X9M3)
  (S)-dihydroorotate + a quinone = orotate + a quinol [RHEA:30187]

Sub-pathway: UMP from orotate
Step 1 of 2: orotate phosphoribosyltransferase (EC 2.4.2.10). Genes: pyrE (CWE15_10835, A0A432WW52)
  orotidine 5'-phosphate + diphosphate = orotate + 5-phospho-alpha-D-ribose 1-diphosphate [RHEA:10380]
Step 2 of 2: orotidine-5'-phosphate decarboxylase (EC 4.1.1.23). Genes: pyrF (CWE15_02375, A0A432XAV8)
  orotidine 5'-phosphate + H(+) = UMP + CO2 [RHEA:11596]

Not placed at a step:
Other members. Genes: CWE15_04295 (A0A432XAY8)

Pathway: UMP biosynthesis via de novo pathway (pyrimidine metabolism) in Aliidiomarina taiwanensis.
